Pathway: D-Amino acid metabolism - Caldicellulosiruptor morganii
KEGG pathway cmor00470
Organism: Caldicellulosiruptor morganii (Prokaryotes > Bacteria > other Bacillota > Caldicellulosiruptor)
Projected from a reference pathway through KEGG orthologs, so not all of it need apply to this organism.
Class: Metabolism > Metabolism of other amino acids

[Reactions]
- L-Alanine <=> D-Alanine (R00401, EC 5.1.1.1). Catalysed by alanine racemase: alr (OTK00_000752).
- D-Alanine => D-Alanyl-D-alanine. ATP + 2 D-Alanine <=> ADP + Orthophosphate + D-Alanyl-D-alanine (R01150, EC 6.3.2.4). Catalysed by D-alanine-D-alanine ligase: OTK00_000645.
- L-Aspartate <=> D-Aspartate (R00491, EC 5.1.1.13). Catalysed by aspartate racemase: OTK00_000374.
- D-Glutamine => D-Glutamate. D-Glutamine + H2O <=> D-Glutamate + Ammonia (R01579, EC 3.5.1.2). Catalysed by phosphoribosylformylglycinamidine synthase subunit PurQ / glutaminase: purQ (OTK00_001106).
- D-Glutamate => UDP-N-acetylmuramoyl-L-alanyl-D-glutamate. ATP + UDP-N-acetylmuramoyl-L-alanine + D-Glutamate <=> ADP + Orthophosphate + UDP-N-acetylmuramoyl-L-alanyl-D-glutamate (R02783, EC 6.3.2.9). Catalysed by UDP-N-acetylmuramoylalanine--D-glutamate ligase: murD (OTK00_000599).
- L-Glutamate <=> D-Glutamate (R00260, EC 5.1.1.3). Catalysed by glutamate racemase: murI (OTK00_000646).
- LL-2,6-Diaminoheptanedioate <=> meso-2,6-Diaminoheptanedioate (R02735, EC 5.1.1.7). Catalysed by diaminopimelate epimerase: dapF (OTK00_000669), dapF (OTK00_001890).
- meso-2,6-Diaminoheptanedioate => L-Lysine. meso-2,6-Diaminoheptanedioate <=> L-Lysine + CO2 (R00451, EC 4.1.1.20). Catalysed by diaminopimelate decarboxylase: lysA (OTK00_000607).
